MapMan bin: RNA processing > RNA modification > RNA 5'-end processing > RNA-dependent RNase P complex > component RPP25/POP6 or RPP20/POP7
Species: Lotus japonicus
Database: MapMan bin assignment (MapMan store resource 543)
Identifier: 16.2.1.2.6
Parent bin: RNA processing > RNA modification > RNA 5'-end processing > RNA-dependent RNase P complex

Genes assigned to this bin (2):
- lotjagi5g1v0003300
- lotjagi1g1v0314600
